MapMan bin: Carbohydrate metabolism > plastidial glycolysis > pyruvate kinase
Species: Ceratophyllum demersum
Database: MapMan bin assignment (PLAZA 5.0)
Identifier: 3.12.8
Parent bin: Carbohydrate metabolism > plastidial glycolysis

Genes assigned to this bin (6):
- CDE06G0590
- CDE11G0562
- CDE07G1718
- CDE03G0395
- CDE04G0170
- CDE04G0362
